Protein ubiquitination in Panicum hallii var. hallii

Class: Protein modification. Proteins placed by automatic annotation (unreviewed entries).

Member: peptidylprolyl isomerase (EC 5.2.1.8). Genes: GQ55_9G574500 (A0A2T7CG75)
  [protein]-peptidylproline (omega=180) = [protein]-peptidylproline (omega=0) [RHEA:16237]
Other members. Genes: GQ55_9G016100 (A0A2T7BYJ8), GQ55_9G069400 (A0A2T7C0F8), GQ55_9G071200 (A0A2T7C0J6), GQ55_9G092000 (A0A2T7C1K1), GQ55_9G105200 (A0A2T7C1P9), GQ55_9G132300 (A0A2T7C2M5), GQ55_9G145000 (A0A2T7C322), GQ55_9G147700 (A0A2T7C363), GQ55_9G150400 (A0A2T7C3D1), GQ55_9G162200 (A0A2T7C3T9), GQ55_9G220500 (A0A2T7C5Z5), GQ55_9G236300 (A0A2T7C6J1), GQ55_9G365000 (A0A2T7C8V1), GQ55_9G379300 (A0A2T7C9F9), GQ55_9G398500 (A0A2T7C9T2), GQ55_9G409200 (A0A2T7CA71), GQ55_9G409600 (A0A2T7CA80), GQ55_9G409500 (A0A2T7CA88), GQ55_9G435900 (A0A2T7CB68), GQ55_9G472500 (A0A2T7CCJ8), GQ55_9G477800 (A0A2T7CCP1), GQ55_9G483400 (A0A2T7CCZ0), GQ55_9G510800 (A0A2T7CDV0), GQ55_9G524000 (A0A2T7CEC4), GQ55_9G546900 (A0A2T7CF89), GQ55_9G556000 (A0A2T7CFJ0), GQ55_9G571100 (A0A2T7CFZ9), GQ55_9G572000 (A0A2T7CG09), GQ55_9G648900 (A0A2T7CIU9), GQ55_8G004600 (A0A2T7CJ76), GQ55_8G012200 (A0A2T7CJE2), GQ55_8G012100 (A0A2T7CJF9), GQ55_8G024300 (A0A2T7CJW4), GQ55_8G154400 (A0A2T7CN82), GQ55_8G227700 (A0A2T7CQ60), GQ55_8G260300 (A0A2T7CRC3), GQ55_8G260200 (A0A2T7CRD6), GQ55_7G028300 (A0A2T7CS67), GQ55_7G101300 (A0A2T7CTM6), GQ55_7G106700 (A0A2T7CTS7), GQ55_7G137300 (A0A2T7CUV2), GQ55_7G135900 (A0A2T7CUW8), GQ55_7G142800 (A0A2T7CV06), GQ55_7G146500 (A0A2T7CV46), GQ55_7G162200 (A0A2T7CVQ0), GQ55_7G182000 (A0A2T7CWC6), GQ55_7G190100 (A0A2T7CWN4), GQ55_7G222700 (A0A2T7CXX0), GQ55_7G243100 (A0A2T7CYK9), GQ55_7G255900 (A0A2T7CZ11), GQ55_7G258900 (A0A2T7CZ47), GQ55_7G263400 (A0A2T7CZ88), GQ55_7G264600 (A0A2T7CZB2), GQ55_7G299900 (A0A2T7D0U2), GQ55_7G328800 (A0A2T7D1L0), GQ55_7G339700 (A0A2T7D1Y2), GQ55_7G343100 (A0A2T7D236), GQ55_6G010500 (A0A2T7D2K6), GQ55_6G012500 (A0A2T7D2S9), GQ55_6G024800 (A0A2T7D326), GQ55_6G028700 (A0A2T7D373), GQ55_6G043900 (A0A2T7D3R6), GQ55_6G066100 (A0A2T7D4L4), GQ55_6G184700 (A0A2T7D784), GQ55_6G189900 (A0A2T7D7A9), GQ55_6G230600 (A0A2T7D8J8), GQ55_5G053500 (A0A2T7DD31), GQ55_5G066900 (A0A2T7DDJ9), GQ55_5G080000 (A0A2T7DE28), GQ55_5G106200 (A0A2T7DEY1), GQ55_5G105800 (A0A2T7DEY5), GQ55_5G110800 (A0A2T7DF56), GQ55_5G110600 (A0A2T7DF61), GQ55_5G135500 (A0A2T7DFX9), GQ55_5G146100 (A0A2T7DGB8), GQ55_5G163300 (A0A2T7DGY7), GQ55_5G392800 (A0A2T7DN25), GQ55_5G392900 (A0A2T7DN44), GQ55_5G459300 (A0A2T7DQF8), GQ55_5G459200 (A0A2T7DQG1), GQ55_5G460400 (A0A2T7DQG5), GQ55_5G459500 (A0A2T7DQG6), GQ55_5G458800 (A0A2T7DQH0), GQ55_5G460100 (A0A2T7DQH2), GQ55_5G477500 (A0A2T7DR49), GQ55_5G498300 (A0A2T7DRU2), GQ55_5G538000 (A0A2T7DTA7), GQ55_5G541100 (A0A2T7DTE6), GQ55_5G543200 (A0A2T7DTH9), GQ55_4G007500 (A0A2T7DTV0), GQ55_4G033100 (A0A2T7DUS7), GQ55_4G056500 (A0A2T7DVK9), GQ55_4G059700 (A0A2T7DVP9), GQ55_4G103800 (A0A2T7DX82), GQ55_4G196500 (A0A2T7DZ25), GQ55_4G201800 (A0A2T7DZ57), GQ55_4G283800 (A0A2T7E145), GQ55_4G287600 (A0A2T7E170), GQ55_4G303700 (A0A2T7E1Q1), GQ55_4G314300 (A0A2T7E217), GQ55_4G328000 (A0A2T7E2J6), GQ55_4G333600 (A0A2T7E2U2), GQ55_4G343900 (A0A2T7E363), GQ55_4G353900 (A0A2T7E3I0), GQ55_4G370900 (A0A2T7E463), GQ55_3G003900 (A0A2T7E497), GQ55_3G011300 (A0A2T7E4I8), GQ55_3G011400 (A0A2T7E4J9), GQ55_3G022800 (A0A2T7E507), GQ55_3G036200 (A0A2T7E5E4), GQ55_3G049500 (A0A2T7E5U5), GQ55_3G061700 (A0A2T7E6A3), GQ55_3G068400 (A0A2T7E6I5), GQ55_3G080200 (A0A2T7E6X5), GQ55_3G115000 (A0A2T7E8D2), GQ55_3G118500 (A0A2T7E8G0), GQ55_3G123600 (A0A2T7E8N8), GQ55_3G129500 (A0A2T7E8U7), GQ55_3G140400 (A0A2T7E976), GQ55_3G198400 (A0A2T7EBB8), GQ55_3G230800 (A0A2T7ECG7), GQ55_3G235200 (A0A2T7ECL1), GQ55_3G234900 (A0A2T7ECL8), GQ55_3G252700 (A0A2T7ED85), GQ55_3G257300 (A0A2T7EDD4), GQ55_3G282700 (A0A2T7EE81), GQ55_3G283600 (A0A2T7EE88), GQ55_3G346600 (A0A2T7EFR8), GQ55_3G393500 (A0A2T7EGM1), GQ55_3G394300 (A0A2T7EGN2), GQ55_3G402200 (A0A2T7EGV6), GQ55_3G443000 (A0A2T7EI70), GQ55_3G452600 (A0A2T7EIJ2), GQ55_3G458500 (A0A2T7EIT8), GQ55_3G479000 (A0A2T7EJK5), GQ55_3G484400 (A0A2T7EJR7), GQ55_2G016200 (A0A2T7EKH4), GQ55_2G068500 (A0A2T7EM87), GQ55_2G126700 (A0A2T7EP80), GQ55_2G126500 (A0A2T7EP85), GQ55_2G164900 (A0A2T7EPY9), GQ55_2G174600 (A0A2T7EQ77), GQ55_2G242400 (A0A2T7ERX0), GQ55_2G245400 (A0A2T7ERZ3), GQ55_2G258500 (A0A2T7ESE8), GQ55_2G287100 (A0A2T7ETD6), GQ55_2G337900 (A0A2T7EV85), GQ55_2G348000 (A0A2T7EVK8), GQ55_2G353100 (A0A2T7EVS8), GQ55_2G390400 (A0A2T7EX45), GQ55_2G392800 (A0A2T7EX62), GQ55_2G414700 (A0A2T7EXY2), GQ55_2G417600 (A0A2T7EY24), GQ55_2G440000 (A0A2T7EYU4), GQ55_2G440200 (A0A2T7EYU6), GQ55_2G439900 (A0A2T7EYU8), GQ55_2G440300 (A0A2T7EYV0), GQ55_2G463500 (A0A2T7EZR7), GQ55_2G467100 (A0A2T7EZV9), GQ55_2G469200 (A0A2T7EZW7), GQ55_2G485100 (A0A2T7F0H4), GQ55_1G023100 (A0A2T7F1D6), GQ55_1G035800 (A0A2T7F1X2), GQ55_1G056300 (A0A2T7F2L7), GQ55_1G086900 (A0A2T7F3R7), GQ55_1G096500 (A0A2T7F417), GQ55_1G131100 (A0A2T7F550), GQ55_1G176000 (A0A2T7F5Y1), GQ55_1G254900 (A0A2T7F7D1), GQ55_1G255900 (A0A2T7F7E6), GQ55_1G257900 (A0A2T7F7H3), GQ55_1G271100 (A0A2T7F804), GQ55_1G271800 (A0A2T7F811), GQ55_1G284300 (A0A2T7F8E5), GQ55_1G315900 (A0A2T7F9J6), GQ55_1G331800 (A0A2T7FA54), GQ55_1G332000 (A0A2T7FA55), GQ55_1G331900 (A0A2T7FA57), GQ55_1G347800 (A0A2T7FAP5), GQ55_1G347400 (A0A2T7FAQ2), GQ55_1G357400 (A0A2T7FB21), GQ55_1G372000 (A0A2T7FBJ0), GQ55_1G378400 (A0A2T7FBR8), GQ55_1G383500 (A0A2T7FBW4), GQ55_1G385300 (A0A2T7FBY3), GQ55_1G385400 (A0A2T7FBZ0), GQ55_1G385500 (A0A2T7FC18), GQ55_1G393600 (A0A2T7FC82), GQ55_1G441200 (A0A2T7FDY5), GQ55_1G443600 (A0A2T7FE09), GQ55_1G451500 (A0A2T7FEA6)
